RNA processing > organelle machinery > RNA modification > C-to-U RNA editing > PPR-type RNA editing factor activities > RNA editing factor (SLO1)
Petunia axillaris, MapMan bin assignment (PLAZA 5.0)

Identifier: 16.11.3.3.4.1
Parent bin: RNA processing > organelle machinery > RNA modification > C-to-U RNA editing > PPR-type RNA editing factor activities

Genes assigned to this bin (1):
- Peaxi162Scf00029g00262
